Organism: Gracilinema caldarium DSM 7334. Proteins placed by automatic annotation (unreviewed entries).

Sub-pathway: acetate and pyruvate from L-glutamate
Step 1 of 4: methylaspartate mutase (EC 5.4.99.1). Genes: glmS (Spica_1656, F8F1V2), glmE (Spica_1658, F8F1V4)
  (2S,3S)-3-methyl-L-aspartate = L-glutamate [RHEA:12857]
Step 2 of 4: methylaspartate ammonia-lyase (EC 4.3.1.2). Genes: Spica_1659 (F8F1V5)
  (2S,3S)-3-methyl-L-aspartate = mesaconate + NH4(+) [RHEA:12829]

Pathway: L-glutamate degradation via mesaconate pathway (amino-acid degradation) in Gracilinema caldarium DSM 7334.
